Phospholipid biosynthesis in Fructilactobacillus sanfranciscensis LS451

Genome GCF_009496975.1 (Bacilli); 5 of 8 orthologous groups present.

- PlsC, 1-acyl-sn-glycerol-3-phosphate acyltransferase (COG0204; EC 2.3.1.51): LS451_RS04255 (WP_082610587.1, 212 aa)
- CdsA, CDP-diglyceride synthetase (COG0575; EC 2.7.7.41): LS451_RS04210 (WP_056957861.1, 262 aa)
- PgsA, Phosphatidylglycerophosphate synthase (COG0558; EC 2.7.8.5): LS451_RS04700 (WP_041817852.1, 195 aa)
- PgpA, Phosphatidylglycerophosphatase A (COG1267; EC 3.1.3.27): LS451_RS04275 (WP_014082103.1, 166 aa)
- PgpB, Membrane-associated phospholipid phosphatase (COG0671; EC 3.1.3.27): LS451_RS06015 (WP_014082401.1, 221 aa)
Not found in this genome: PlsB (COG2937), Cls (COG1502), Psd (COG0688)
